# SPL4 targets

Organism: Arabidopsis thaliana
Source: PlantRegMap

Targets with a motif in open or footprinted chromatin (158):
ABCF1, ACR7, AFH1, AGL8, AGP1, APL3, ASN1, AT1G01500, AT1G06480, AT1G12211, AT1G12730, AT1G15470, AT1G16170, AT1G19115, AT1G19660, AT1G19860, AT1G21560, AT1G32583, AT1G58420, AT1G62780, AT1G68400, AT1G69050, AT1G74780, AT1G75170, AT1G76360,
AT1G76600, AT1G78990, AT1G80520, AT1G80700, AT2G03280, AT2G12462, AT2G14460, AT2G17830, AT2G33180, AT2G35605, AT2G35945, AT2G37310, AT2G37320, AT2G41550, AT2G42150, AT2G42320, AT2G45810, AT2G47850, AT3G04500, AT3G06950, AT3G09960, AT3G12685, AT3G12860, AT3G13335, AT3G13650,
AT3G18950, AT3G46540, AT3G48070, AT3G48380, AT3G49601, AT3G52350, AT3G52730, AT3G53470, AT3G55930, AT3G57780, AT3G61571, AT4G10650, AT4G26910, AT4G28140, AT4G31510, AT4G31880, AT4G32295, AT4G34790, AT4G35030, AT4G35837, AT4G37180, AT4G37700, AT4G38225, AT4G39040, AT5G01030,
AT5G01595, AT5G04840, AT5G10700, AT5G10980, AT5G11330, AT5G11340, AT5G15802, AT5G15810, AT5G22875, AT5G27730, AT5G37480, AT5G38212, AT5G38840, AT5G44585, AT5G47070, AT5G47920, AT5G52070, AT5G56590, AT5G60840, AT5G61610, AT5G62900, AT5G63080, AT5G63085, ATMAP65-6, AXR4,
BMY3, BRXL1, CCR2, CFM3B, CID11, CKL2, CLE40, CPK13, CPL3, CPSRP54, cPT5, CYP76C2, DAR3, DL1E, ECA2, EER4, EID1, emb1381, EMB1865, emb2410, EXPA7, F3H, GEM, GER2, GolS1,
HAT3.1, IQD5, KEA2, LHY, MDH, MIR169h, MIR400, MKK6, MPK19, MTM2, NADK1, NHX1, NTMC2T2.1, PA200, PI4K GAMMA 4, PLIM2a, PLS, PRA1.E, PRHA, RABA1g, RCI2A, ROPGEF1, RPN12b, RPS5, SCE1,
SHH2, SPL9, SPPL4, STL2P, U2AF35B, UBP1A, UGT74F2, YLS5

Transcription factor gene: AT1G53160
